Phospholipid metabolism in Gordonia iterans

Class: Lipid metabolism. Proteins placed by automatic annotation (unreviewed entries).

Other members. Genes: pgsA (C6V83_09490, A0A2S0KFR6), C6V83_11780 (A0A2S0KKK5)
